PWY-8187 in Desmarestia herbacea
Subsystem of 16bestgem Desmarestia herbacea MALE, a genome-scale metabolic model of Desmarestia herbacea. It holds 4 reactions and 7 genes.

- L-ornithine + carbamoyl phosphate <=> H+ + L-citrulline + phosphate in the cytosol. Carbamoyl-phosphate:L-ornithine carbamoyltransferase, encoded by (D_herbacea_M_contig323_8685_1) or (D_herbacea_M_contig1_239_1).
- L-ornithine + 2-oxoglutarate <=> L-glutamate + L-glutamate-5-semialdehyde in the cytosol. Ornithine--oxo-glutarate aminotransferase, encoded by (D_herbacea_M_contig40_10298_1) or (D_herbacea_M_contig133_2108_1).
- H+ + H2O + (S)-1-pyrroline-5-carboxylate <=> L-glutamate-5-semialdehyde in the cytosol. L-glutamate 5-semialdehyde dehydratase (spontaneous), no gene assigned.
- (S)-1-pyrroline-5-carboxylate + NAD(P)H + 2 H+ => L-proline + NAD(P)+ in the cytosol. L-Proline:NAD+ 5-oxidoreductase, encoded by (D_herbacea_M_contig43_10745_1) or (D_herbacea_M_contig314_8470_1) or (D_herbacea_M_contig43_10744_1).